Peptidyl-diphthamide biosynthesis in Aptenodytes forsteri

Class: Protein modification. Proteins placed by automatic annotation (unreviewed entries).

Member: diphthine--ammonia ligase (EC 6.3.1.14). Genes: AS27_00449 (A0A087QME3)
  diphthine-[translation elongation factor 2] + NH4(+) + ATP = diphthamide-[translation elongation factor 2] + AMP + diphosphate + H(+) [RHEA:19753]
Member: diphthine methyl ester synthase (EC 2.1.1.314). Genes: AS27_04000 (A0A087R9L5)
  2-[(3S)-amino-3-carboxypropyl]-L-histidyl-[translation elongation factor 2] + 4 S-adenosyl-L-methionine = diphthine methyl ester-[translation elongation factor 2] + 4 S-adenosyl-L-homocysteine + 3 H(+) [RHEA:42652]
Other members. Genes: AS27_00912 (A0A087RHI2)
